One subsystem of EMBL GEMs Pseudomonas oryzae KCTC 32247, a genome-scale metabolic model of Pseudomonas oryzae KCTC 32247: 6 reactions and 7 genes.
The model file names no subsystems; reactions are grouped by the subsystem or pathway that their identifiers have in BiGG, VMH, KEGG or MetaCyc, so a group may be only a fragment of its pathway.

1. Isocitrate lyase, EC 4.1.3.1
   Isocitrate => Glyoxylate + Succinate  (cytosol)
   Genes: WP_090347518.1

2. Malate synthase, EC 2.3.3.9
   Acetyl-CoA + Glyoxylate + H2O => CoA + H+ + L-Malate  (cytosol)
   Genes: WP_090348458.1 or WP_090349714.1

3. Malic enzyme (NAD), EC 1.1.1.39
   L-Malate + NAD+ => CO2 + NADH + Pyruvate  (cytosol)
   Genes: WP_090349619.1

4. Inorganic diphosphatase, EC 3.6.1.1
   H2O + Diphosphate => H+ + 2 Phosphate  (cytosol)
   Genes: WP_090350067.1

5. Phosphoenolpyruvate carboxylase, EC 4.1.1.31
   CO2 + H2O + Phosphoenolpyruvate => H+ + Oxaloacetate + Phosphate  (cytosol)
   Genes: WP_090348924.1

6. Phosphoenolpyruvate carboxykinase, EC 4.1.1.49
   ATP + Oxaloacetate => ADP + CO2 + Phosphoenolpyruvate  (cytosol)
   Genes: WP_090349805.1

Subsystem: Anaplerotic Reactions